One subsystem of AGORA2 Lachnospiraceae nov ERR1022277, a genome-scale metabolic model of Lachnospiraceae nov ERR1022277, version 2.01: 10 reactions and 10 genes.
Reactions are grouped by the subsystem they have in other AGORA2 strains.

1. N-acetylneuraminate synthase, EC 2.5.1.56, 4.1.3.19
   N-acetyl-D-mannosamine + H2O + Phosphoenolpyruvate => N-acetylneuraminate + phosphate  (cytoplasm)
   Genes: ERR1022277.contigs.RAST.CDS.897

2. CMP Sialic Acid Synthase, EC 2.7.7.43
   N-acetylneuraminate + CTP => CMP-N-acetyl-beta-neuraminate(2-) + Diphosphate  (cytoplasm)
   Genes: ERR1022277.contigs.RAST.CDS.895

3. Glutamine-Fructose-6-Phosphate Transaminase, EC 2.6.1.16
   D-Fructose 6-phosphate + L-glutamine => D-Glucosamine 6-phosphate + L-glutamate  (cytoplasm)
   Genes: ERR1022277.contigs.RAST.CDS.2205

4. UDP-N-Acetylglucosamine Diphosphorylase, EC 2.7.7.23
   N-Acetyl-D-glucosamine 1-phosphate + H+ + UTP => Diphosphate + UDP-N-acetyl-alpha-D-glucosamine(2-)  (cytoplasm)
   Genes: (unknown gene and ERR1022277.contigs.RAST.CDS.2204) or ERR1022277.contigs.RAST.CDS.2270

5. UDP-N-acetylglucosamine 2-epimerase, EC 5.1.3.14
   UDP-N-acetyl-alpha-D-glucosamine(2-) <=> UDP-N-acetyl-D-mannosamine  (cytoplasm)

6. beta-1,4-N-acetylmannosaminyltransferase, EC 2.4.1.187
   UDP-N-acetyl-D-mannosamine + Undecaprenyl diphospho N-acetyl-glucosamine <=> N-Acetyl-beta-D-mannosaminyl-1,4-N-acetyl-D- glucosaminyldiphosphoundecaprenol + H+ + UDP  (cytoplasm)

7. UDP-N-acetyl-D-mannosamine oxidoreductase, EC 1.1.1.336
   H2O + 2 NAD+ + UDP-N-acetyl-D-mannosamine => 3 H+ + 2 NADH + UDP-N-acetyl-D-mannosaminouronate  (cytoplasm)

8. UDP-N-Acetylglucosamine 4-Epimerase, EC 5.1.3.7
   UDP-N-acetyl-alpha-D-glucosamine(2-) <=> UDP-N-acetyl-D-galactosamine(2-)  (cytoplasm)
   Genes: ERR1022277.contigs.RAST.CDS.2415 or ERR1022277.contigs.RAST.CDS.929

9. UDP-N-acetylglucosamine 1-carboxyvinyltransferase (EC 2.5.1.7)
   Phosphoenolpyruvate + UDP-N-acetyl-alpha-D-glucosamine(2-) <=> phosphate + UDP-N-acetyl-3-O-(1-carboxyvinyl)-D-glucosamine  (cytoplasm)
   Genes: ERR1022277.contigs.RAST.CDS.1271 or ERR1022277.contigs.RAST.CDS.344

10. UDPgalactopyranose mutase, EC 5.4.99.9
   UDP-D-galactose(2-) => UDP-D-galacto-1,4-furanose  (cytoplasm)
   Genes: ERR1022277.contigs.RAST.CDS.455

Genes: ERR1022277.contigs.RAST.CDS.897, ERR1022277.contigs.RAST.CDS.895, ERR1022277.contigs.RAST.CDS.2205, ERR1022277.contigs.RAST.CDS.2415, ERR1022277.contigs.RAST.CDS.929, ERR1022277.contigs.RAST.CDS.1271, ERR1022277.contigs.RAST.CDS.344, ERR1022277.contigs.RAST.CDS.2204, ERR1022277.contigs.RAST.CDS.2270, ERR1022277.contigs.RAST.CDS.455

Subsystem: Aminosugar metabolism